Phosphatidylcholine biosynthesis in Camellia sinensis var. sinensis

Class: Phospholipid metabolism. Proteins placed by automatic annotation (unreviewed entries).

Other members. Genes: TEA_021932 (A0A4S4DMN1)
